Taste transduction - Bos mutus (wild yak)
KEGG pathway bom04742
Organism: Bos mutus (wild yak) (Eukaryotes > Animals > Mammals > Artiodactyla)
Derived from the reference map by orthology, which does not show that the pathway is active here.
Class: Organismal Systems > Sensory system

[Interactions and regulation (reference wiring, genes placed by orthology)]
- Saccharin sodium anhydrous/Acesulfame potassium (NF)/Cyclamate activates the complex of TAS1R3 + TAS1R2.
- The complex of TAS1R3 + TAS1R2 activates GNAT3/GNB3/GNG13.
- GNAT3/GNB3/GNG13 activates PLCB4 group (PLCB4, PLCB1, PLCB3, PLCB2) and PDE1C/PDE1B/PDE1A.
- PLCB4 group activates D-myo-Inositol 1,4,5-trisphosphate.
- D-myo-Inositol 1,4,5-trisphosphate activates ITPR3.
- Sucrose/D-Fructose/D-Glucose activates the complex of TAS1R3 + TAS1R2.
- D-Phenylalanine/D-Alanine/D-Serine activates the complex of TAS1R3 + TAS1R2.
- ADCY4/ADCY6/ADCY8 activates 3',5'-Cyclic AMP.
- 3',5'-Cyclic AMP activates PRKACB/PRKACA.
- TAS1R2 binds TAS1R3.
- Calcium cation activates TRPM5.
- SCN2A/SCN3A/SCN9A activates CALHM1.
- GMP activates GRM1/GRM4 and the complex of TAS1R1 + TAS1R3.
- The complex of TAS1R1 + TAS1R3 activates GNAT3/GNB3/GNG13.
- IMP activates GRM1/GRM4 and the complex of TAS1R1 + TAS1R3.
- L-Glutamate activates GRM1/GRM4 and the complex of TAS1R1 + TAS1R3.
- TAS1R1 binds TAS1R3.
- Acetylcholine activates CHRM3.
- CHRM3 indirectly activates CALHM1.
- ATP activates P2RX2, P2RX3, P2RY1 and P2RY4.
- Hydrochloric acid activates the complex of PKD2L1 + PKD1L3.
- Citrate activates the complex of PKD2L1 + PKD1L3.
- (S)-Malate activates the complex of PKD2L1 + PKD1L3.
- PKD1L3 binds PKD2L1.
- 4-Aminobutanoate activates GABBR2/GABBR1/102270226 [GABBR] and GABRA1 group (GABRA1, GABRA4, GABRA2, GABRA3, GABRA5, GABRA6).
- Serotonin activates HTR1A group (HTR1A, HTR1E, HTR1B, HTR1F, HTR1D).
- Serotonin activates HTR3A/102280748 [HTR3]/102281219 [HTR3] by binding.

[Genes]
- ENTPD2 (102274413): ectonucleoside triphosphate diphosphohydrolase 2 [K01509; EC 3.6.1.-]
- CHRM3 (102271803): muscarinic acetylcholine receptor M3 [K04131]
- HTR1A (102264766): 5-hydroxytryptamine receptor 1A [K04153]
- HTR1E (102279103): 5-hydroxytryptamine receptor 1E [K04153]
- HTR1B (102279745): 5-hydroxytryptamine receptor 1B [K04153]
- HTR1F (102285685): 5-hydroxytryptamine receptor 1F [K04153]
- HTR1D (102286796): 5-hydroxytryptamine receptor 1D [K04153]
- P2RY1 (102266465): purinergic receptor P2Y1 [K04270]
- P2RY4 (102270121): P2Y purinoceptor 4 [K04271]
- CACNA1A (102266763): LOW QUALITY PROTEIN: voltage-dependent P/Q-type calcium channel subunit alpha-1A [K04344]
- PRKACB (102269124): cAMP-dependent protein kinase catalytic subunit beta isoform X1 [K04345; EC 2.7.11.11]
- PRKACA (102281757): LOW QUALITY PROTEIN: cAMP-dependent protein kinase catalytic subunit alpha [K04345; EC 2.7.11.11]
- GNG13 (102287565): guanine nucleotide-binding protein G(I)/G(S)/G(O) subunit gamma-13 [K04547]
- GRM1 (102280395): metabotropic glutamate receptor 1 isoform X1 [K04603]
- GRM4 (102281329): metabotropic glutamate receptor 4 isoform X1 [K04607]
- GABBR2 (102266885): gamma-aminobutyric acid type B receptor subunit 2 [K04615]
- GABBR1 (102269438): gamma-aminobutyric acid type B receptor subunit 1 [K04615]
- 102270226: gamma-aminobutyric acid type B receptor subunit 2 [K04615]
- TAS1R1 (102285511): taste receptor type 1 member 1 [K04624]
- TAS1R2 (102265018): taste receptor type 1 member 2 [K04625]
- TAS1R3 (102274056): taste receptor type 1 member 3 [K04626]
- HTR3A (102277467): 5-hydroxytryptamine receptor 3A [K04819]
- 102280748: 5-hydroxytryptamine receptor 3E isoform X1 [K04819]
- 102281219: 5-hydroxytryptamine receptor 3C [K04819]
- SCNN1A (102286150): amiloride-sensitive sodium channel subunit alpha [K04824]
- SCNN1B (102287562): amiloride-sensitive sodium channel subunit beta [K04825]
- SCNN1G (102288125): amiloride-sensitive sodium channel subunit gamma [K04827]
- ASIC2 (102283391): acid-sensing ion channel 2 isoform X1 [K04828]
- SCN2A (102266661): voltage-gated sodium channel type II alpha [K04834]
- SCN3A (102266093): voltage-gated sodium channel type III alpha [K04836]
- SCN9A (102273962): voltage-gated sodium channel type IX alpha [K04841]
- CACNA1C (102277590): voltage-dependent L-type calcium channel subunit alpha-1C isoform X1 [K04850]
- KCNK5 (102281624): potassium channel subfamily K member 5 [K04916]
- HCN4 (102278940): hyperpolarization activated cyclic nucleotide-gated potassium channel 4 [K04957]
- ITPR3 (102271039): inositol 1,4,5-trisphosphate-gated calcium channel ITPR3 [K04960]
- TRPM5 (102284074): transient receptor potential cation channel subfamily M member 5 [K04980]
- PKD1L3 (102278522): polycystin-1-like protein 3 [K04989]
- PKD2L1 (102285150): polycystin 2L1 [K04990]
- GABRA1 (102264519): gamma-aminobutyric acid receptor subunit alpha [K05175]
- GABRA4 (102265126): gamma-aminobutyric acid receptor subunit alpha [K05175]
- GABRA2 (102267010): gamma-aminobutyric acid receptor subunit alpha [K05175]
- GABRA3 (102274915): gamma-aminobutyric acid receptor subunit alpha [K05175]
- GABRA5 (102284479): gamma-aminobutyric acid receptor subunit alpha [K05175]
- GABRA6 (102288326): gamma-aminobutyric acid receptor subunit alpha [K05175]
- P2RX2 (102275962): P2X purinoceptor 2 [K05216]
- P2RX3 (102281864): P2X purinoceptor 3 [K05217]
- PLCB4 (102264989): 1-phosphatidylinositol 4,5-bisphosphate phosphodiesterase beta-4 isoform X1 [K05858; EC 3.1.4.11]
- PLCB1 (102273347): 1-phosphatidylinositol 4,5-bisphosphate phosphodiesterase beta-1 isoform X1 [K05858; EC 3.1.4.11]
- PLCB3 (102276260): 1-phosphatidylinositol 4,5-bisphosphate phosphodiesterase beta-3 isoform X1 [K05858; EC 3.1.4.11]
- PLCB2 (102278948): LOW QUALITY PROTEIN: 1-phosphatidylinositol 4,5-bisphosphate phosphodiesterase beta-2 [K05858; EC 3.1.4.11]
- GNB3 (102281665): guanine nucleotide-binding protein G(I)/G(S)/G(T) subunit beta-3 isoform X3 [K07825]
- ADCY4 (102286168): LOW QUALITY PROTEIN: adenylate cyclase type 4 [K08044; EC 4.6.1.1]
- ADCY6 (102265325): adenylate cyclase type 6 isoform X1 [K08046; EC 4.6.1.1]
- ADCY8 (102272964): adenylate cyclase type 8 isoform X1 [K08048; EC 4.6.1.1]
- 102264856: LOW QUALITY PROTEIN: taste receptor type 2 member 31 [K08474]
- 102265133: taste receptor type 2 member 31 [K08474]
- 102265988: LOW QUALITY PROTEIN: taste receptor type 2 member 10-like [K08474]
- TAS2R9 (102266273): LOW QUALITY PROTEIN: taste receptor type 2 member 9 [K08474]
- TAS2R38 (102269528): taste receptor type 2 member 38 [K08474]
- 102274038: taste receptor type 2 member 41 [K08474]
- TAS2R4 (102274781): taste receptor type 2 member 4 [K08474]
- TAS2R3 (102275054): taste receptor type 2 member 3 [K08474]
- TAS2R39 (102275167): taste receptor type 2 member 39 [K08474]
- TAS2R40 (102275459): LOW QUALITY PROTEIN: taste receptor type 2 member 40 [K08474]
- 102276308: LOW QUALITY PROTEIN: taste receptor type 2 member 134-like [K08474]
- TAS2R60 (102276591): taste receptor type 2 member 60 [K08474]
- TAS2R5 (102278072): LOW QUALITY PROTEIN: taste receptor type 2 member 5 [K08474]
- TAS2R1 (102279687): taste receptor type 2 member 1 [K08474]
- TAS2R7 (102282054): taste receptor type 2 member 7 [K08474]
- TAS2R16 (102284605): taste receptor type 2 member 16 [K08474]
- 102285812: taste receptor type 2 member 42 [K08474]
- 102286096: taste receptor type 2 member 31 [K08474]
- 102286948: taste receptor type 2 member 10 [K08474]
- 102287234: taste receptor type 2 member 10 [K08474]
- 102287524: taste receptor type 2 member 10 [K08474]
- TAS2R8 (102287804): taste receptor type 2 member 8 [K08474]
- TAS2R42 (102288087): taste receptor type 2 member 42 [K08474]
- PDE1C (102265198): dual specificity calcium/calmodulin-dependent 3',5'-cyclic nucleotide phosphodiesterase 1C isoform X5 [K13755; EC 3.1.4.17]
- PDE1B (102268455): dual specificity calcium/calmodulin-dependent 3',5'-cyclic nucleotide phosphodiesterase 1B isoform X1 [K13755; EC 3.1.4.17]
- PDE1A (102275745): dual specificity calcium/calmodulin-dependent 3',5'-cyclic nucleotide phosphodiesterase 1A [K13755; EC 3.1.4.17]
- GNAT3 (102273341): guanine nucleotide-binding protein G(t) subunit alpha 3 [K19729]
- CALHM1 (102267643): calcium homeostasis modulator 1 [K19738]
